L-cysteine biosynthesis in Stachybotrys chartarum IBT 7711

Class: Amino-acid biosynthesis. Proteins placed by automatic annotation (unreviewed entries).

Sub-pathway: L-cysteine from L-homocysteine and L-serine
Step 1 of 2: cystathionine beta-synthase (EC 4.2.1.22). Genes: S7711_05153 (A0A084B4J9)
  L-homocysteine + L-serine = L,L-cystathionine + H2O [RHEA:10112]
